Ubiquinone biosynthesis in Thermoanaerobacter thermohydrosulfuricus WC1

Class: Cofactor biosynthesis. Proteins placed by automatic annotation (unreviewed entries).

Other members. Genes: TthWC1_1728 (M8CNL0), TthWC1_1819 (M8CW83)
